EMBL GEMs Arthrobacter subterraneus NP 1H: Transport, Inner Membrane
Organism: Arthrobacter subterraneus NP 1H
92 reactions and 52 genes.
The model file names no subsystems; reactions are grouped by the subsystem or pathway that their identifiers have in BiGG, VMH, KEGG or MetaCyc, so a group may be only a fragment of its pathway.

1. 1,2 diacylglycerol transport via flipping (periplasm to cytoplasm, n-C12:0)
   1,2-Diacyl-sn-glycerol (didodecanoyl, n-C12:0) [periplasm] => 1,2-Diacyl-sn-glycerol (didodecanoyl, n-C12:0) [cytosol]

2. 1,2 diacylglycerol transport via flipping (periplasm to cytoplasm, n-C14:0)
   1,2-Diacyl-sn-glycerol (ditetradecanoyl, n-C14:0) [periplasm] => 1,2-Diacyl-sn-glycerol (ditetradecanoyl, n-C14:0) [cytosol]

3. 1,2 diacylglycerol transport via flipping (periplasm to cytoplasm, n-C14:1)
   1,2-Diacyl-sn-glycerol (ditetradec-7-enoyl, n-C14:1) [periplasm] => 1,2-Diacyl-sn-glycerol (ditetradec-7-enoyl, n-C14:1) [cytosol]

4. 1,2 diacylglycerol transport via flipping (periplasm to cytoplasm, n-C16:1)
   1,2-Diacyl-sn-glycerol (dihexadec-9-enoyl, n-C16:1) [periplasm] => 1,2-Diacyl-sn-glycerol (dihexadec-9-enoyl, n-C16:1) [cytosol]

5. 2-Acyl-sn-glycero-3-phosphoethanolamine (n-C12:0) transporter via facilitated diffusion (periplasm)
   2-Acyl-sn-glycero-3-phosphoethanolamine (n-C12:0) [periplasm] => 2-Acyl-sn-glycero-3-phosphoethanolamine (n-C12:0) [cytosol]

6. 2-Acyl-sn-glycero-3-phosphoethanolamine (n-C14:0) transporter via facilitated diffusion (periplasm)
   2-Acyl-sn-glycero-3-phosphoethanolamine (n-C14:0) [periplasm] => 2-Acyl-sn-glycero-3-phosphoethanolamine (n-C14:0) [cytosol]

7. 2-Acyl-sn-glycero-3-phosphoethanolamine (n-C14:1) transporter via facilitated diffusion (periplasm)
   2-Acyl-sn-glycero-3-phosphoethanolamine (n-C14:1) [periplasm] => 2-Acyl-sn-glycero-3-phosphoethanolamine (n-C14:1) [cytosol]

8. 2-Acyl-sn-glycero-3-phosphoethanolamine (n-C16:0) transporter via facilitated diffusion (periplasm)
   2-Acyl-sn-glycero-3-phosphoethanolamine (n-C16:0) [periplasm] => 2-Acyl-sn-glycero-3-phosphoethanolamine (n-C16:0) [cytosol]

9. 2-Acyl-sn-glycero-3-phosphoethanolamine (n-C16:1) transporter via facilitated diffusion (periplasm)
   2-Acyl-sn-glycero-3-phosphoethanolamine (n-C16:1) [periplasm] => 2-Acyl-sn-glycero-3-phosphoethanolamine (n-C16:1) [cytosol]

10. 2-Acyl-sn-glycero-3-phosphoethanolamine (n-C18:0) transporter via facilitated diffusion (periplasm)
   2-Acyl-sn-glycero-3-phosphoethanolamine (n-C18:0) [periplasm] => 2-Acyl-sn-glycero-3-phosphoethanolamine (n-C18:0) [cytosol]

11. 2-Acyl-sn-glycero-3-phosphoethanolamine (n-C18:1) transporter via facilitated diffusion (periplasm)
   2-Acyl-sn-glycero-3-phosphoethanolamine (n-C18:1) [periplasm] => 2-Acyl-sn-glycero-3-phosphoethanolamine (n-C18:1) [cytosol]

12. 2-Acyl-sn-glycero-3-phosphoglycerol (n-C14:1) transporter via facilitated diffusion (periplasm)
   2-Acyl-sn-glycero-3-phosphoglycerol (n-C14:1) [periplasm] => 2-Acyl-sn-glycero-3-phosphoglycerol (n-C14:1) [cytosol]

13. 2-Acyl-sn-glycero-3-phosphoglycerol (n-C16:0) transporter via facilitated diffusion (periplasm)
   2-Acyl-sn-glycero-3-phosphoglycerol (n-C16:0) [periplasm] => 2-Acyl-sn-glycero-3-phosphoglycerol (n-C16:0) [cytosol]

14. 2DHGLCNkt tpp
   H+ [periplasm] + 2-Dehydro-D-gluconate [periplasm] => H+ [cytosol] + 2-Dehydro-D-gluconate [cytosol]

15. 4 hydroxyphenylacetate transport in via proton symport periplasm
   H+ [periplasm] + 4-Hydroxyphenylacetate [periplasm] => H+ [cytosol] + 4-Hydroxyphenylacetate [cytosol]
   Genes: WP_090584688.1 or WP_090586772.1

16. 5-Dehydro-D-gluconate transport via proton symport, reversible (periplasm)
   5-Dehydro-D-gluconate [periplasm] + H+ [periplasm] <=> 5-Dehydro-D-gluconate [cytosol] + H+ [cytosol]
   Genes: WP_026545278.1

17. Acetate reversible transport via proton symport (periplasm)
   Acetate [periplasm] + H+ [periplasm] <=> Acetate [cytosol] + H+ [cytosol]
   Genes: WP_026545424.1

18. Na+/Acetate symport (periplasm)
   Acetate [periplasm] + Sodium [periplasm] <=> Acetate [cytosol] + Sodium [cytosol]
   Genes: WP_026545424.1

19. Adenine transport via proton symport (reversible) (periplasm)
   Adenine [periplasm] + H+ [periplasm] <=> Adenine [cytosol] + H+ [cytosol]
   Genes: WP_090587711.1

20. Allantoin transport in via proton symport (periplasm)
   Allantoin [periplasm] + H+ [periplasm] <=> Allantoin [cytosol] + H+ [cytosol]
   Genes: WP_090587534.1

21. Arsenite transporter via sodium antiport (periplasm)
   Arsenite [cytosol] + Sodium [periplasm] => Sodium [cytosol] + Arsenite [periplasm]
   Genes: WP_090586946.1

22. Butyrate transport via proton symport, reversible (periplasm)
   Butyrate (n-C4:0) [periplasm] + H+ [periplasm] <=> Butyrate (n-C4:0) [cytosol] + H+ [cytosol]
   Genes: WP_026545424.1

23. Butyrate transport via sodium symport (periplasm)
   Butyrate (n-C4:0) [periplasm] + Sodium [periplasm] => Butyrate (n-C4:0) [cytosol] + Sodium [cytosol]
   Genes: WP_026545424.1

24. Benzoate transport in via proton symport (periplasm)
   H+ [periplasm] + Benzoate [periplasm] => H+ [cytosol] + Benzoate [cytosol]
   Genes: WP_090587500.1

25. Cellobiose transport via PEPPyr PTS
   Phosphoenolpyruvate [cytosol] + Cellobiose [extracellular space] => Pyruvate [cytosol] + 6pgg c [cytosol]

26. Pyruvate reversible transport via proton symport (periplasm)
   H+ [periplasm] + Pyruvate [periplasm] <=> H+ [cytosol] + Pyruvate [cytosol]
   Genes: WP_026545424.1

27. Choline transport via proton symport (periplasm)
   Choline [periplasm] + H+ [periplasm] => Choline [cytosol] + H+ [cytosol]
   Genes: WP_090585778.1

28. L-carnitine outward transport (H+ antiport)
   L-Carnitine [periplasm] + H+ [periplasm] <=> L-Carnitine [cytosol] + H+ [cytosol]
   Genes: WP_090587133.1

29. Crotonobetaine transport via ABC system (periplasm)
   ATP [cytosol] + H2O [cytosol] + Crotonobetaine [periplasm] => ADP [cytosol] + Crotonobetaine [cytosol] + H+ [cytosol] + Phosphate [cytosol]

30. Cronobetaine outward transport (H+ antiport)
   Crotonobetaine [periplasm] + H+ [periplasm] <=> Crotonobetaine [cytosol] + H+ [cytosol]
   Genes: WP_090587133.1

31. D-arabinose transport via proton antiport (periplasm)
   H+ [periplasm] + D Arabinose [cytosol] => H+ [cytosol] + D Arabinose [periplasm]
   Genes: WP_090584188.1

32. Fatty-acid--CoA ligase (isobutanoate transport via vectoral Co-A coupling)
   ATP [cytosol] + CoA [cytosol] + H+ [periplasm] + Isobutyrate [periplasm] => AMP [cytosol] + H+ [cytosol] + Diphosphate [cytosol] + Isobutyryl-CoA [cytosol]
   Genes: WP_090584496.1

33. Fatty-acid--CoA ligase (butanoate transport via vectoral Co-A coupling)
   ATP [cytosol] + CoA [cytosol] + Butyrate (n-C4:0) [periplasm] + H+ [periplasm] => AMP [cytosol] + Butanoyl-CoA [cytosol] + H+ [cytosol] + Diphosphate [cytosol]
   Genes: WP_090584496.1

34. D-fructuronate transport via proton symport, reversible (periplasm)
   D-Fructuronate [periplasm] + H+ [periplasm] <=> D-Fructuronate [cytosol] + H+ [cytosol]
   Genes: WP_090587213.1

35. D-gluconate transport via proton symport, reversible (periplasm)
   D-Gluconate [periplasm] + H+ [periplasm] <=> D-Gluconate [cytosol] + H+ [cytosol]
   Genes: WP_026545278.1 or WP_090587213.1

36. D-glucose transport in via proton symport (periplasm)
   D-Glucose [periplasm] + H+ [periplasm] => D-Glucose [cytosol] + H+ [cytosol]
   Genes: WP_090585377.1

37. Glycine betaine transport via proton symport (periplasm)
   Glycine betaine [periplasm] + H+ [periplasm] => Glycine betaine [cytosol] + H+ [cytosol]
   Genes: WP_090587133.1

38. Glycerol transport via channel (periplasm)
   Glycerol [cytosol] <=> Glycerol [periplasm]
   Genes: none (spontaneous)

39. H2O transport via diffusion (periplasm)
   H2O [periplasm] <=> H2O [cytosol]
   Genes: none (spontaneous)

40. Hydrogen transport diffusion (periplasm)
   H2 [periplasm] <=> H2 [cytosol]
   Genes: none (spontaneous)

41. L-histidine transport via ABC system (periplasm), EC 3.6.3.21
   ATP [cytosol] + H2O [cytosol] + L-Histidine [periplasm] => ADP [cytosol] + H+ [cytosol] + L-Histidine [cytosol] + Phosphate [cytosol]
   Genes: (WP_026544347.1 and WP_026546012.1) or (WP_026544265.1 and WP_035777990.1 and WP_051470468.1 and WP_090587441.1 and WP_090587442.1)

42. L-idonate transport via proton symport, reversible (periplasm), EC 3.6.3
   H+ [periplasm] + L-Idonate [periplasm] <=> H+ [cytosol] + L-Idonate [cytosol]
   Genes: WP_026545278.1

43. Mannitol transport via PEP:Pyr PTS (periplasm)
   Phosphoenolpyruvate [cytosol] + D-Mannitol [periplasm] => D-Mannitol 1-phosphate [cytosol] + Pyruvate [cytosol]
   Genes: WP_026544795.1 and WP_090586091.1

44. Manganese (Mn+2) transport in via proton symport (periplasm)
   H+ [periplasm] + Mn2+ [periplasm] => H+ [cytosol] + Mn2+ [cytosol]
   Genes: WP_090588153.1 or (WP_090585137.1 and WP_090585139.1 and WP_090585141.1)

45. Phosphatidate transport via ABC system (n-C14:1, periplasm)
   ATP [cytosol] + H2O [cytosol] + 1,2-ditetradec-7-enoyl-sn-glycerol 3-phosphate [cytosol] => ADP [cytosol] + H+ [cytosol] + Phosphate [cytosol] + 1,2-ditetradec-7-enoyl-sn-glycerol 3-phosphate [periplasm]
   Genes: WP_090584374.1 or WP_090585798.1

46. Phenylacetaldehyde reversible transport via proton symport (periplasm)
   H+ [periplasm] + Phenylacetaldehyde [periplasm] <=> H+ [cytosol] + Phenylacetaldehyde [cytosol]

47. Phenylacetic acid transport via sodium symport MSF
   Sodium [periplasm] + Phenylacetic acid [periplasm] <=> Sodium [cytosol] + Phenylacetic acid [cytosol]

48. Phosphatidylethanolamine transport via ABC system (n-C12:0, periplasm)
   ATP [cytosol] + H2O [cytosol] + Phosphatidylethanolamine (didodecanoyl, n-C12:0) [cytosol] => ADP [cytosol] + H+ [cytosol] + Phosphate [cytosol] + Phosphatidylethanolamine (didodecanoyl, n-C12:0) [periplasm]
   Genes: WP_090584374.1 or WP_090584480.1 or WP_090585798.1

49. Phosphatidylethanolamine transport via ABC system (n-C14:0, periplasm)
   ATP [cytosol] + H2O [cytosol] + Phosphatidylethanolamine (ditetradecanoyl, n-C14:0) [cytosol] => ADP [cytosol] + H+ [cytosol] + Phosphate [cytosol] + Phosphatidylethanolamine (ditetradecanoyl, n-C14:0) [periplasm]
   Genes: WP_090584374.1 or WP_090585798.1

50. Phosphatidylethanolamine transport via ABC system (n-C14:1, periplasm)
   ATP [cytosol] + H2O [cytosol] + Phosphatidylethanolamine (ditetradec-7-enoyl, n-C14:1) [cytosol] => ADP [cytosol] + H+ [cytosol] + Phosphate [cytosol] + Phosphatidylethanolamine (ditetradec-7-enoyl, n-C14:1) [periplasm]
   Genes: WP_090584374.1 or WP_090585798.1

51. Phosphatidylethanolamine transport via ABC system (n-C16:0, periplasm)
   ATP [cytosol] + H2O [cytosol] + Phosphatidylethanolamine (dihexadecanoyl, n-C16:0) [cytosol] => ADP [cytosol] + H+ [cytosol] + Phosphate [cytosol] + Phosphatidylethanolamine (dihexadecanoyl, n-C16:0) [periplasm]
   Genes: WP_090584374.1 or WP_090584480.1 or WP_090585798.1

52. Phosphatidylethanolamine transport via ABC system (n-C16:1, periplasm)
   ATP [cytosol] + H2O [cytosol] + Phosphatidylethanolamine (dihexadec-9enoyl, n-C16:1) [cytosol] => ADP [cytosol] + H+ [cytosol] + Phosphate [cytosol] + Phosphatidylethanolamine (dihexadec-9enoyl, n-C16:1) [periplasm]
   Genes: WP_090584374.1 or WP_090584480.1 or WP_090585798.1

53. Phosphatidylethanolamine transport via ABC system (n-C18:0, periplasm)
   ATP [cytosol] + H2O [cytosol] + Phosphatidylethanolamine (dioctadecanoyl, n-C18:0) [cytosol] => ADP [cytosol] + H+ [cytosol] + Phosphate [cytosol] + Phosphatidylethanolamine (dioctadecanoyl, n-C18:0) [periplasm]
   Genes: WP_090584374.1 or WP_090584480.1 or WP_090585798.1

54. Phosphatidylethanolamine transport via ABC system (n-C18:1, periplasm)
   ATP [cytosol] + H2O [cytosol] + Phosphatidylethanolamine (dioctadec-11-enoyl, n-C18:1) [cytosol] => ADP [cytosol] + H+ [cytosol] + Phosphate [cytosol] + Phosphatidylethanolamine (dioctadec-11-enoyl, n-C18:1) [periplasm]
   Genes: WP_090584374.1 or WP_090584480.1 or WP_090585798.1

55. Phosphatidylglycerol transport via ABC system (n-C12:0, periplasm)
   ATP [cytosol] + H2O [cytosol] + Phosphatidylglycerol (didodecanoyl, n-C12:0) [cytosol] => ADP [cytosol] + H+ [cytosol] + Phosphate [cytosol] + Phosphatidylglycerol (didodecanoyl, n-C12:0) [periplasm]
   Genes: WP_090584374.1 or WP_090585798.1

56. Phosphatidylglycerol transport via ABC system (n-C14:0, periplasm)
   ATP [cytosol] + H2O [cytosol] + Phosphatidylglycerol (ditetradecanoyl, n-C14:0) [cytosol] => ADP [cytosol] + H+ [cytosol] + Phosphate [cytosol] + Phosphatidylglycerol (ditetradecanoyl, n-C14:0) [periplasm]
   Genes: WP_090584374.1 or WP_090585798.1

57. Phosphatidylglycerol transport via ABC system (n-C14:1, periplasm)
   ATP [cytosol] + H2O [cytosol] + Phosphatidylglycerol (ditetradec-7-enoyl, n-C14:1) [cytosol] => ADP [cytosol] + H+ [cytosol] + Phosphate [cytosol] + Phosphatidylglycerol (ditetradec-7-enoyl, n-C14:1) [periplasm]
   Genes: WP_090584374.1 or WP_090585798.1

58. Phosphatidylglycerol transport via ABC system (n-C16:1, periplasm)
   ATP [cytosol] + H2O [cytosol] + Phosphatidylglycerol (dihexadec-9-enoyl, n-C16:1) [cytosol] => ADP [cytosol] + H+ [cytosol] + Phosphate [cytosol] + Phosphatidylglycerol (dihexadec-9-enoyl, n-C16:1) [periplasm]
   Genes: WP_090584374.1 or WP_090585798.1

59. Phosphatidylglycerophosphate transport via ABC system (n-C16:0, periplasm)
   ATP [cytosol] + H2O [cytosol] + Phosphatidylglycerophosphate (dihexadecanoyl, n-C16:0) [cytosol] => ADP [cytosol] + H+ [cytosol] + Phosphate [cytosol] + Phosphatidylglycerophosphate (dihexadecanoyl, n-C16:0) [periplasm]
   Genes: WP_090584374.1 or WP_090584480.1 or WP_090585798.1

60. Protoheme transport via ABC system (periplasm), EC 3.6.3.41
   ATP [cytosol] + H2O [cytosol] + Protoheme [cytosol] => ADP [cytosol] + H+ [cytosol] + Phosphate [cytosol] + Protoheme [periplasm]

61. H+/Propionate symporter (periplasm)
   H+ [periplasm] + Propionate (n-C3:0) [periplasm] => H+ [cytosol] + Propionate (n-C3:0) [cytosol]
   Genes: WP_026545424.1

62. Na+/Propionate symporter (periplasm)
   Sodium [periplasm] + Propionate (n-C3:0) [periplasm] => Sodium [cytosol] + Propionate (n-C3:0) [cytosol]
   Genes: WP_026545424.1

63. L-proline transport via ABC system (periplasm)
   ATP [cytosol] + H2O [cytosol] + L-Proline [periplasm] => ADP [cytosol] + H+ [cytosol] + Phosphate [cytosol] + L-Proline [cytosol]
   Genes: WP_026544265.1 and WP_035777990.1 and WP_051470468.1 and WP_090587441.1 and WP_090587442.1

64. L-proline reversible transport via proton symport (periplasm)
   H+ [periplasm] + L-Proline [periplasm] <=> H+ [cytosol] + L-Proline [cytosol]
   Genes: WP_090587133.1

65. Putrescine transport in via proton symport
   H+ [periplasm] + Putrescine [periplasm] => H+ [cytosol] + Putrescine [cytosol]
   Genes: WP_090584277.1

66. Pyruvate transport via sodium symport
   Sodium [periplasm] + Pyruvate [periplasm] => Sodium [cytosol] + Pyruvate [cytosol]
   Genes: WP_026545424.1

67. D-ribose transport via ABC system (periplasm), EC 3.6.3.17
   ATP [cytosol] + H2O [cytosol] + D-Ribose [periplasm] => ADP [cytosol] + H+ [cytosol] + Phosphate [cytosol] + D-Ribose [cytosol]
   Genes: (WP_026545194.1 and WP_090586966.1 and WP_090586968.1 and WP_090586969.1) or (WP_026545194.1 and WP_090586966.1 and WP_090586968.1 and WP_090587457.1)

68. Salmochelin S4 transport via ABC system periplasm
   ATP [cytosol] + H2O [cytosol] + Salmochelin-S4 [cytosol] => ADP [cytosol] + H+ [cytosol] + Phosphate [cytosol] + Salmochelin-S4 [periplasm]
   Genes: WP_090584374.1

69. Shikimate transport in via proton symport (periplasm)
   H+ [periplasm] + Shikimate [periplasm] => H+ [cytosol] + Shikimate [cytosol]
   Genes: WP_026545848.1 or WP_035778300.1 or WP_090587152.1

70. D Tartrate facilitated transport periplasm
   D-tartrate [periplasm] <=> D-tartrate [cytosol]

71. Uracil transport in via proton symport (periplasm)
   H+ [periplasm] + Uracil [periplasm] => H+ [cytosol] + Uracil [cytosol]
   Genes: WP_090586299.1

72. Uridine transport in via proton symport (periplasm)
   H+ [periplasm] + Uridine [periplasm] <=> H+ [cytosol] + Uridine [cytosol]

73. L-arabinose transport via proton symport (periplasm)
   L-Arabinose [periplasm] + H+ [periplasm] <=> L-Arabinose [cytosol] + H+ [cytosol]

74. L-arabinose transport via proton antiport (periplasm)
   L-Arabinose [cytosol] + H+ [periplasm] => H+ [cytosol] + L-Arabinose [periplasm]
   Genes: WP_090585263.1

75. L-arginine transport via ABC system (periplasm), EC 3.6.3.21
   ATP [cytosol] + H2O [cytosol] + L-Arginine [periplasm] => ADP [cytosol] + L-Arginine [cytosol] + H+ [cytosol] + Phosphate [cytosol]
   Genes: WP_026544347.1 and WP_026546012.1

76. L-arginine transport out via proton antiport (cytoplasm to periplasm)
   L-Arginine [cytosol] + H+ [periplasm] => H+ [cytosol] + L-Arginine [periplasm]
   Genes: WP_090585539.1

77. Arsenate reversible transport via symport (periplasm)
   H+ [periplasm] + Arsenate [periplasm] <=> Arsenate [cytosol] + H+ [cytosol]
   Genes: WP_090586199.1

78. Arsenate transporter via sodium antiport (periplasm)
   Arsenate [cytosol] + Sodium [periplasm] => Sodium [cytosol] + Arsenate [periplasm]
   Genes: WP_090586946.1

79. D-carnitine outward transport (H+ antiport)
   D-Carnitine [periplasm] + H+ [periplasm] <=> D-Carnitine [cytosol] + H+ [cytosol]
   Genes: WP_090587133.1

80. L-carnitine/D-carnitine antiporter (periplasm)
   D-Carnitine [cytosol] + L-Carnitine [periplasm] => L-Carnitine [cytosol] + D-Carnitine [periplasm]

81. Formate transport via proton symport (uptake only, periplasm)
   Formate [periplasm] + H+ [periplasm] => Formate [cytosol] + H+ [cytosol]
   Genes: WP_090586380.1

82. Formate transport via diffusion (cytoplasm to periplasm)
   Formate [cytosol] => Formate [periplasm]
   Genes: WP_090586380.1

83. Glutathione export via ABC system (cytoplasm to periplasm)
   ATP [cytosol] + Reduced glutathione [cytosol] + H2O [cytosol] => ADP [cytosol] + H+ [cytosol] + Phosphate [cytosol] + Reduced glutathione [periplasm]
   Genes: WP_090584174.1

84. Reduced glutathione via ABC system (periplasm)
   ATP [cytosol] + H2O [cytosol] + Reduced glutathione [periplasm] => ADP [cytosol] + Reduced glutathione [cytosol] + H+ [cytosol] + Phosphate [cytosol]
   Genes: (WP_026545999.1 and WP_051470455.1 and WP_090586264.1 and WP_090586267.1) or (WP_026545999.1 and WP_090586264.1 and WP_090586267.1 and WP_090586488.1)

85. Lactose transport via proton aniport (periplasm)
   Lactose [cytosol] + H+ [periplasm] => H+ [cytosol] + Lactose [periplasm]
   Genes: WP_090585263.1

86. Lactose transport via proton symport (periplasm)
   H+ [periplasm] + Lactose [periplasm] <=> H+ [cytosol] + Lactose [cytosol]

87. L-lysine transport via ABC system (periplasm), EC 3.6.3.21
   ATP [cytosol] + H2O [cytosol] + L-Lysine [periplasm] => ADP [cytosol] + H+ [cytosol] + L-Lysine [cytosol] + Phosphate [cytosol]
   Genes: WP_026544347.1 and WP_026546012.1

88. L-lysine transport out via proton antiport (cytoplasm to periplasm)
   L-Lysine [cytosol] + H+ [periplasm] => H+ [cytosol] + L-Lysine [periplasm]
   Genes: WP_090584578.1 or WP_090585539.1

89. Melibiose transport in via symport (periplasm)
   H+ [periplasm] + Melibiose [periplasm] => H+ [cytosol] + Melibiose [cytosol]

90. Melibiose transport in via antiport (periplasm)
   Melibiose [cytosol] + H+ [periplasm] => H+ [cytosol] + Melibiose [periplasm]
   Genes: WP_090585263.1

91. L-threonine efflux transport via proton antiport (periplasm)
   L-Threonine [cytosol] + H+ [periplasm] => H+ [cytosol] + L-Threonine [periplasm]
   Genes: WP_090587012.1

92. L-threonine reversible transport via proton symport (periplasm)
   H+ [periplasm] + L-Threonine [periplasm] <=> H+ [cytosol] + L-Threonine [cytosol]